A KEGG organism pathway
Organism: Palaeococcus pacificus (Prokaryotes > Archaea > Methanobacteriota > Palaeococcus)
Genes are placed on KEGG's reference pathway by orthology. The organism may not use every step.

Genes:
  PAP_04355: 16S ribosomal RNA [K01977]
  PAP_08480: 16S ribosomal RNA [K01977]
  PAP_04365: 23S ribosomal RNA [K01980]
  PAP_08470: 23S ribosomal RNA [K01980]
  PAP_00055: 5S ribosomal RNA [K01985]
  PAP_04110: 5S ribosomal RNA [K01985]
  PAP_03790: 30S ribosomal protein S3 [K02984]
  PAP_01775: 30S ribosomal protein S4 [K02987]
  PAP_10125: 30S ribosomal protein S6 [K02991]
  PAP_02940: 30S ribosomal protein S8 [K02995]
  rps17E (PAP_06795): 30S ribosomal protein S17 [K02962]
  PAP_04715: 30S ribosomal protein S19 [K02966]
  PAP_00775: 30S ribosomal protein S24 [K02974]
  rps27e (PAP_03435): 30S ribosomal protein S27 [K02978]
  PAP_00770: 30S ribosomal protein S27 [K02977]
  PAP_04685: 30S ribosomal protein S28 [K02979]
  PAP_01945: 30S ribosomal protein S2 [K02967]
  PAP_01740: 30S ribosomal protein S3 [K02982]
  PAP_01890: 30S ribosomal protein S4P [K02986]
  PAP_01815: 30S ribosomal protein S5 [K02988]
  PAP_02740: 30S ribosomal protein S7 [K02992]
  PAP_01790: 30S ribosomal protein S8 [K02994]
  PAP_01920: 30S ribosomal protein S9 [K02996]
  rps10p (PAP_02760): 30S ribosomal protein S10 [K02946]
  PAP_01895: 30S ribosomal protein S11 [K02948]
  PAP_02735: 30S ribosomal protein S12 [K02950]
  PAP_01885: 30S ribosomal protein S13 [K02952]
  rps14P (PAP_01785): 30S ribosomal protein S14 [K02954]
  PAP_03805: 30S ribosomal protein S15 [K02956]
  PAP_01760: 30S ribosomal protein S17 [K02961]
  rps19p (PAP_01730): 30S ribosomal protein S19 [K02965]
  rpl4lp (PAP_01715): 50S ribosomal protein L4 [K02930]
  rpl7ae (PAP_04680): 50S ribosomal protein L7 [K02936]
  PAP_01535: 50S ribosomal protein L16 [K02866]
  PAP_01855: 50S ribosomal protein L14 [K02875]
  PAP_02030: 50S ribosomal protein L15 [K02877]
  PAP_01910: 50S ribosomal protein L18 [K02883]
  PAP_04750: 50S ribosomal protein LX [K02944]
  rpl19e (PAP_01805): 50S ribosomal protein L19 [K02885]
  PAP_03525: 50S ribosomal protein L21 [K02889]
  PAP_04690: 50S ribosomal protein L24 [K02896]
  PAP_02725: 50S ribosomal protein L30 [K02908]
  PAP_04740: 50S ribosomal protein L31 [K02910]
  PAP_01800: 50S ribosomal protein L32 [K02912]
  rpl34e (PAP_01845): 50S ribosomal protein L34 [K02915]
  PAP_03140: hypothetical protein [K02917]
  PAP_02990: hypothetical protein [K02922]
  rpl37ae (PAP_02080): 50S ribosomal protein L37 [K02921]
  rpl39e (PAP_04735): 50S ribosomal protein L39 [K02924]
  PAP_05765: 50S ribosomal protein L40 [K02927]
  PAP_10045: hypothetical protein [K02928]
  rpl44e (PAP_03430): 50S ribosomal protein L44 [K02929]
  PAP_02250: 50S ribosomal protein L1 [K02863]
  rpl2p (PAP_01725): 50S ribosomal protein L2P [K02886]
  PAP_01710: 50S ribosomal protein L3 [K02906]
  PAP_01780: 50S ribosomal protein L5 [K02931]
  PAP_01795: 50S ribosomal protein L6 [K02933]
  rplP0 (PAP_02255): 50S ribosomal protein L10 [K02864]
  PAP_02245: 50S ribosomal protein L11 [K02867]
  rpl12p (PAP_02260): 50S ribosomal protein L12 [K02869]
  PAP_01915: 50S ribosomal protein L13 [K02871]
  PAP_01765: 50S ribosomal protein L14 [K02874]
  PAP_01825: 50S ribosomal protein L15P [K02876]
  PAP_01810: 50S ribosomal protein L18P [K02881]
  PAP_01735: 50S ribosomal protein L22 [K02890]
  PAP_01720: 50S ribosomal protein L23 [K02892]
  rpl24p (PAP_01770): 50S ribosomal protein L24 [K02895]
  PAP_01745: 50S ribosomal protein L29 [K02904]
  rpl30p (PAP_01820): 50S ribosomal protein L30 [K02907]

The pathway described above: Ribosome - Palaeococcus pacificus
KEGG pathway ppac03010
Class: Genetic Information Processing > Translation
